Organism: Phyllostachys edulis
Source: MapMan bin assignment (PLAZA 5.0)

Genes assigned to this bin (6):
PH02Gene27172 PH02Gene27432 PH02Gene09308 PH02Gene11806 PH02Gene39666 PH02Gene19395

MapMan bin: Vesicle trafficking > post-Golgi trafficking > coat protein recruiting > ARF-GTPase guanyl-nucleotide exchange > ARF-GEF factor (GBF)
Identifier: 22.3.2.2.1
Parent bin: Vesicle trafficking > post-Golgi trafficking > coat protein recruiting > ARF-GTPase guanyl-nucleotide exchange
